phospholipases

Organism: Triticum urartu
Source: WheataCyc enzyme list, placed on PMN pathways by enzyme name (computationally predicted pathway/genome database)

Reaction steps:
1. a 1-phosphatidyl-1D-myo-inositol 4,5-bisphosphate + H2O => a 1,2-diacyl-sn-glycerol + D-myo-inositol (1,4,5)-trisphosphate + H+ (EC 3.1.4.11; 3.1.4.11-RXN)
   enzyme: 1-phosphatidylinositol-4,5-bisphosphate phosphodiesterase, encoded by TuG1812G0400002379.01, TuG1812G0200000860.01, TuG1812G0600004066.01, TuG1812G0100000872.01, TuG1812G0500005209.01
2. a phosphatidylcholine + H2O => phosphocholine + a 1,2-diacyl-sn-glycerol + H+ (EC 3.1.4.3; PHOSPHOLIPASE-C-RXN)
   enzyme: phosphatidylcholine phosphohydrolase, encoded by TuG1812G0400003511.01, TuG1812G0500005053.01, TuG1812G0400000190.01
3. a phosphatidylcholine + H2O => a 1-lysophosphatidylcholine + a fatty acid + H+ (EC 3.1.1.32; PHOSPHOLIPASE-A1-RXN)
   enzyme: phospholipase A1, encoded by TuG1812G0200004722.01, TuG1812G0100004395.01, TuG1812G0100004396.01, TuG1812G0100004486.01, TuG1812G0100004617.01, TuG1812G0700003291.01, TuG1812G0700003542.01, TuG1812G0400001950.01, TuG1812S0000803900.01, TuG1812S0002218600.01, TuG1812S0003052600.01, TuG1812G0600002698.01, TuG1812G0600002711.01, TuG1812U0000226900.01, TuG1812G0300004955.01, TuG1812G0300002762.01, TuG1812G0200001409.01, TuG1812G0300002798.01, TuG1812G0200001431.01, TuG1812G0300002820.01, TuG1812G0500000442.01, TuG1812G0600003724.01, TuG1812G0300005426.01, TuG1812G0300005429.01, TuG1812G0200001960.01, TuG1812G0200002684.01, TuG1812G0500005224.01, TuG1812G0100002584.01, TuG1812G0100002755.01, TuG1812G0500002455.01, TuG1812G0100002958.01, TuG1812G0100003065.01, TuG1812G0100003087.01, TuG1812G0400000707.01
4. a phosphatidylcholine + H2O => a 2-lysophosphatidylcholine + a fatty acid + H+ (EC 3.1.1.4; PHOSPHOLIPASE-A2-RXN)
   enzyme: phosphatidylcholine sn-2 acylhydrolase, encoded by TuG1812G0700001910.01, TuG1812G0100004436.01, TuG1812G0100004437.01, TuG1812G0100004456.01, TuG1812G0100004457.01, TuG1812G0400001595.01, TuG1812G0400001596.01, TuG1812G0200005907.01, TuG1812G0200005908.01, TuG1812G0200006138.01, TuG1812G0300000306.01, TuG1812G0600001484.01, TuG1812G0700004942.01, TuG1812G0700004982.01, TuG1812G0700005408.01, TuG1812G0700005411.01, TuG1812G0700006022.01, TuG1812G0400002559.01, TuG1812G0400002595.01, TuG1812S0000457300.01, TuG1812S0001012300.01, TuG1812S0001012600.01, TuG1812S0001144500.01, TuG1812S0002195800.01, TuG1812G0400003269.01, TuG1812S0003304600.01, TuG1812G0600002698.01, TuG1812G0500000566.01, TuG1812G0200001679.01, TuG1812G0100000480.01, TuG1812G0100000483.01, TuG1812G0100000748.01, TuG1812G0100000964.01, TuG1812G0700000433.01, TuG1812G0700000434.01, TuG1812G0500002455.01, TuG1812G0100003087.01, TuG1812G0400000560.01, TuG1812G0400000562.01, TuG1812G0100003437.01, TuG1812G0600000055.01, TuG1812G0600000056.01
5. a phosphatidylcholine + H2O => a phosphatidate + choline + H+ (EC 3.1.4.4; PHOSCHOL-RXN)
   enzyme: phosphatidylcholine cholineesterase, encoded by TuG1812G0600000746.01, TuG1812G0100004056.01, TuG1812G0100004121.01, TuG1812G0700004101.01, TuG1812G0700005448.01, TuG1812G0700005812.01, TuG1812G0700005813.01, TuG1812S0000087000.01, TuG1812G0500003651.01, TuG1812G0500003668.01, TuG1812G0300001579.01, TuG1812S0003408700.01, TuG1812G0400003739.01, TuG1812G0300005195.01, TuG1812G0300005503.01, TuG1812G0300005609.01, TuG1812G0100000476.01, TuG1812G0100001422.01, TuG1812G0500005290.01, TuG1812G0500002320.01, TuG1812G0100002673.01, TuG1812G0500002562.01

Genes (103): TuG1812G0400002379.01, TuG1812G0200000860.01, TuG1812G0600004066.01, TuG1812G0100000872.01, TuG1812G0500005209.01, TuG1812G0400003511.01, TuG1812G0500005053.01, TuG1812G0400000190.01, TuG1812G0200004722.01, TuG1812G0100004395.01, TuG1812G0100004396.01, TuG1812G0100004486.01, TuG1812G0100004617.01, TuG1812G0700003291.01, TuG1812G0700003542.01, TuG1812G0400001950.01, TuG1812S0000803900.01, TuG1812S0002218600.01, TuG1812S0003052600.01, TuG1812G0600002698.01, TuG1812G0600002711.01, TuG1812U0000226900.01, TuG1812G0300004955.01, TuG1812G0300002762.01, TuG1812G0200001409.01, TuG1812G0300002798.01, TuG1812G0200001431.01, TuG1812G0300002820.01, TuG1812G0500000442.01, TuG1812G0600003724.01, TuG1812G0300005426.01, TuG1812G0300005429.01, TuG1812G0200001960.01, TuG1812G0200002684.01, TuG1812G0500005224.01, TuG1812G0100002584.01, TuG1812G0100002755.01, TuG1812G0500002455.01, TuG1812G0100002958.01, TuG1812G0100003065.01, TuG1812G0100003087.01, TuG1812G0400000707.01, TuG1812G0700001910.01, TuG1812G0100004436.01, TuG1812G0100004437.01, TuG1812G0100004456.01, TuG1812G0100004457.01, TuG1812G0400001595.01, TuG1812G0400001596.01, TuG1812G0200005907.01, TuG1812G0200005908.01, TuG1812G0200006138.01, TuG1812G0300000306.01, TuG1812G0600001484.01, TuG1812G0700004942.01, TuG1812G0700004982.01, TuG1812G0700005408.01, TuG1812G0700005411.01, TuG1812G0700006022.01, TuG1812G0400002559.01, TuG1812G0400002595.01, TuG1812S0000457300.01, TuG1812S0001012300.01, TuG1812S0001012600.01, TuG1812S0001144500.01, TuG1812S0002195800.01, TuG1812G0400003269.01, TuG1812S0003304600.01, TuG1812G0500000566.01, TuG1812G0200001679.01, TuG1812G0100000480.01, TuG1812G0100000483.01, TuG1812G0100000748.01, TuG1812G0100000964.01, TuG1812G0700000433.01, TuG1812G0700000434.01, TuG1812G0400000560.01, TuG1812G0400000562.01, TuG1812G0100003437.01, TuG1812G0600000055.01, TuG1812G0600000056.01, TuG1812G0600000746.01, TuG1812G0100004056.01, TuG1812G0100004121.01, TuG1812G0700004101.01, TuG1812G0700005448.01, TuG1812G0700005812.01, TuG1812G0700005813.01, TuG1812S0000087000.01, TuG1812G0500003651.01, TuG1812G0500003668.01, TuG1812G0300001579.01, TuG1812S0003408700.01, TuG1812G0400003739.01, TuG1812G0300005195.01, TuG1812G0300005503.01, TuG1812G0300005609.01, TuG1812G0100000476.01, TuG1812G0100001422.01, TuG1812G0500005290.01, TuG1812G0500002320.01, TuG1812G0100002673.01, TuG1812G0500002562.01

Identifier: LIPASYN-PWY
Synonyms: phospholipase pathway
Pathway class: Fatty Acid and Lipid Degradation; Metabolic Clusters
Evidence in the reference record: computational

Summary (from the reference record of this pathway):
Phospholipases hydrolyze phospholipids, and are ubiquitous in all organisms. In plants, at least four types of phospholipases have been reported including phospholipase A1 (PLA1), phospholipase A2 (PLA2), phospholipase C (PLC), and phospholipase D (PLD). PLAs are directly implicated in the removal of unusual fatty acids from phospholipids for their integration into triacylglycerol. PLAs are also involved in plant signal transduction, such as responding to auxin stimulation of growth, pathogen and elicitor (reviewed in[PMID 15130548]). PLCs hydrolyze phosphotidylinositol 4,5-bisphosphate (PIP2) to inositol 1,4,5-triphosphate and diacylglycerol, and are thus important in secondary messenger pathways[PMID 11377433]. Broad physiological activities have been postulated for PLDs, including plant responses to abscisic acid, ethylene, wounding, pathogen elicitation, seed germination, water loss, and nodulation[PMID 11706190]. PLA1 and PLA2 specifically hydrolyze the sn-1 and sn-2 acyl ester bond of phospholipids, respectively. In addition to PLA, phospholipase B (PLB) sequentially removes both sn-1 and sn-2 acyl groups of phospholipids.
